489.7 (emmamglass/ProbioticsAndWomensHealth): Propanoate metabolism
Organism: Neisseria polysaccharea
4 reactions and 5 genes.
The model file names no subsystems; reactions are grouped by the subsystem or pathway that their identifiers have in BiGG, VMH, KEGG or MetaCyc, so a group may be only a fragment of its pathway.
The model names genes by KEGG entries, such as hhg:XM38_017340. These are probably homologs, not this organism's own genes.

1. Propanoate:CoA ligase (ADP-forming), EC 6.2.1.13
   Propionate + ATP + CoA <-> Propionyl-CoA + ADP + Phosphate  (cytosol)
   Genes: hhg:XM38_017340

2. PTAALT-RXN, EC 2.3.1.-, 2.3.1.222, 2.3.1.8
   Phosphate + Propionyl-CoA <-> CoA + Propionyl phosphate  (cytosol)
   Genes: ncz:NCTC10294_00279

3. ATP:propanoate phosphotransferase, EC 2.7.2.1, 2.7.2.15
   ATP + Propionate <-> Propionyl phosphate + ADP  (cytosol)
   Genes: nme:NMB1518 or achr:C2U31_11105

4. 2-Methylisocitrate Dehydratase, EC 4.2.1.99
   cis-2-Methylaconitate + H2O <-> Methylisocitrate  (cytosol)
   Genes: nla:NLA_7110

Genes: hhg:XM38_017340, nme:NMB1518, achr:C2U31_11105, ncz:NCTC10294_00279, nla:NLA_7110